198815.4 (emmamglass/ProbioticsAndWomensHealth): Pyruvate metabolism
Organism: Vibrio superstes
16 reactions and 30 genes.
The model file names no subsystems; reactions are grouped by the subsystem or pathway that their identifiers have in BiGG, VMH, KEGG or MetaCyc, so a group may be only a fragment of its pathway.
The model names genes by KEGG entries, such as vfi:VF_A0640. These are probably homologs, not this organism's own genes.

1. (R)-S-Lactoylglutathione methylglyoxal-lyase (isomerizing), EC 4.4.1.5
   (R)-S-Lactoylglutathione <-> GSH + 2-Oxopropanal  (cytosol)
   Genes: vfi:VF_A0640 or ppi:YSA_06744 or nde:NIDE0597 or pjd:Pjdr2_2871 or cpor:BED41_12395 or splb:SFPGR_03110 or vbr:A6E01_04115 or vbr:A6E01_07780

2. Glyoxalase Ii, EC 3.1.2.6
   H2O + (R)-S-Lactoylglutathione <-> GSH + H+ + D-Lactate  (cytosol)
   Genes: vbr:A6E01_07070 or stha:NCTC11429_00631 or vbr:A6E01_09615 or sult:FA592_07080 or snl:BJD96_06620

3. D-Lactate Dehydrogenase, EC 1.1.1.28
   NAD + D-Lactate <-> NADH + Pyruvate + H+  (cytosol)
   Genes: vbr:A6E01_05705

4. Malate Dehydrogenase (Oxaloacetate Decarboxylating) (Nadp+), EC 1.1.1.40
   NADP + L-Malate <-> NADPH + CO2 + Pyruvate  (cytosol)
   Genes: vbr:A6E01_00985

5. L-Lactate Dehydrogenase (Ferricytochrome), EC 1.1.2.3
   L-Lactate + 2 Cytochrome c3+ <-> Pyruvate + 2 H+ + 2 Cytochrome c2+  (cytosol)
   Genes: spiu:SPICUR_03650 or vbr:A6E01_14270

6. Pyruvate Formate Lyase, EC 2.3.1.54
   CoA + Pyruvate <-> Acetyl-CoA + Formate  (cytosol)
   Genes: vsh:BSZ05_23405 or vcy:IX92_04985 or vbr:A6E01_05080

7. Malate Synthase, EC 2.3.3.9, 4.1.3.2
   H2O + Acetyl-CoA + Glyoxalate -> CoA + H+ + L-Malate  (cytosol)
   Genes: vbr:A6E01_15370

8. 'malic' enzyme, EC 1.1.1.38, 1.1.1.39
   NAD + L-Malate <-> NADH + CO2 + Pyruvate  (cytosol)
   Genes: vbr:A6E01_07225

9. ATP:pyruvate, water phosphotransferase, EC 2.7.9.2
   H2O + ATP + Pyruvate -> Phosphate + AMP + Phosphoenolpyruvate + 3 H+  (cytosol)
   Genes: vsp:VS_1407

10. Phosphoenolpyruvate Carboxylase, EC 4.1.1.31
   Phosphoenolpyruvate + H2O + CO2 <-> Phosphate + Oxaloacetate + H+  (cytosol)
   Genes: vbr:A6E01_01015

11. Oxaloacetate Carboxy-Lyase (Pyruvate-Forming), EC 1.1.1.38, 1.1.1.40, 4.1.1.112
   Oxaloacetate + H+ -> CO2 + Pyruvate  (cytosol)
   Genes: vbr:A6E01_10725 or vbr:A6E01_10730

12. NTP:pyruvate O2-phosphotransferase, EC 2.7.1.40
   NTP + Pyruvate <-> NDP + Phosphoenolpyruvate + H+  (cytosol)
   Genes: vbr:A6E01_01690

13. Acetyl Adenylate:Coa Acetyltransferase, EC 6.2.1.1
   CoA + Acetyl adenylate <-> AMP + Acetyl-CoA + H+  (cytosol)
   Genes: vbr:A6E01_12220

14. D-Lactaldehyde Dehydrogenase, EC 1.1.1.21, 1.1.1.78, 1.1.1.79
   D-Lactaldehyde + NAD <-> NADH + H+ + 2-Oxopropanal  (cytosol)
   Genes: pact:CA264_03335

15. Acylphosphatase, EC 3.6.1.7
   Acetylphosphate + H2O -> Phosphate + Acetate + H+  (cytosol)
   Genes: vbr:A6E01_06750

16. ATP:acetate adenylyltransferase, EC 6.2.1.1
   ATP + Acetate -> Acetyl adenylate + PPi  (cytosol)
   Genes: vbr:A6E01_12220

Genes: vfi:VF_A0640, ppi:YSA_06744, nde:NIDE0597, pjd:Pjdr2_2871, cpor:BED41_12395, splb:SFPGR_03110, vbr:A6E01_04115, vbr:A6E01_07780, vbr:A6E01_01015, pact:CA264_03335, vbr:A6E01_06750, vbr:A6E01_15370, vbr:A6E01_00985, vbr:A6E01_10725, vbr:A6E01_10730, vbr:A6E01_07070, stha:NCTC11429_00631, vbr:A6E01_09615, sult:FA592_07080, snl:BJD96_06620, spiu:SPICUR_03650, vbr:A6E01_14270, vsh:BSZ05_23405, vcy:IX92_04985, vbr:A6E01_05080, vsp:VS_1407, vbr:A6E01_01690, vbr:A6E01_05705, vbr:A6E01_07225, vbr:A6E01_12220